Organism: Aquilegia oxysepala
Source: MapMan bin assignment (PLAZA 5.0)

Component KNOLLE (1):
Aqoxy6G01116

Component NPSN11 (1):
Aqoxy3G02596

Component SYP71 (2):
Aqoxy1G01650, Aqoxy4G03247

Component VAMP721/VAMP722 (4):
Aqoxy2G03003, Aqoxy2G03763, Aqoxy4G02756, Aqoxy5G00062

MapMan bin: Cell cycle organisation > cytokinesis > cell-plate formation > SNARE cell-plate vesicle fusion complex
Identifier: 13.4.2.3
Parent bin: Cell cycle organisation > cytokinesis > cell-plate formation
Child terms with annotated genes: Cell cycle organisation > cytokinesis > cell-plate formation > SNARE cell-plate vesicle fusion complex > Qa-SNARE component KNOLLE (1); Cell cycle organisation > cytokinesis > cell-plate formation > SNARE cell-plate vesicle fusion complex > Qb-SNARE component NPSN11 (1); Cell cycle organisation > cytokinesis > cell-plate formation > SNARE cell-plate vesicle fusion complex > Qc-SNARE component SYP71 (2); Cell cycle organisation > cytokinesis > cell-plate formation > SNARE cell-plate vesicle fusion complex > R-SNARE component VAMP721/VAMP722 (4)
